GDP-L-fucose biosynthesis via de novo pathway in Rhizobium pisi

Class: Nucleotide-sugar biosynthesis. Proteins placed by automatic annotation (unreviewed entries).

Sub-pathway: GDP-L-fucose from GDP-alpha-D-mannose
Step 2 of 2: GDP-L-fucose synthase (EC 1.1.1.271). Genes: fcl (FHS26_006478, A0A3R9BRG1), fcl (FHS26_001328, A0A427N436)
  GDP-beta-L-fucose + NADP(+) = GDP-4-dehydro-alpha-D-rhamnose + NADPH + H(+) [RHEA:18885]
